One subsystem of AGORA2 Coprococcus catus ERR2221258, a genome-scale metabolic model of Coprococcus catus ERR2221258, version 2.01: 39 reactions and 20 genes.

- N-Acetyl-beta-D-mannosaminyl-1,4-N-acetyl-D- glucosaminyldiphosphoundecaprenol + 45 CDPglycerol ⇌ 45 CMP + 45 H+ + Prenol-45n teichoic acid in the cytosol. CDP-glycerol polyglycerophosphate glycerophosphotransferase, encoded by unknown gene and ERR2221258.contigs.RAST.CDS.3045. MetaNetX MNXR28650.
- 45 D-alanine + 45 ATP + Prenol-45n teichoic acid → 45 AMP + 45 H2O + 45 Diphosphate + Prenol-45n teichoic acid-alanine substituted in the cytosol. D-alanine-polyphosphoribitol ligase, no gene assigned. MetaNetX MNXR28649.
- Peptidoglycan polymer (n-1 subunits) + Prenol-45n teichoic acid-alanine substituted ⇌ glycerol teichoic acid (n=45), linked, D-ala substituted + Undecaprenyl phosphate in the cytosol. Teichoic acid D-alanine substituted export, no gene assigned. MetaNetX MNXR28654.
- UDP-N-acetyl-alpha-D-glucosamine(2-) + Undecaprenyl phosphate → UMP + Undecaprenyl diphospho N-acetyl-glucosamine in the cytosol. UDP-N-acetylglucosamine:undecaprenylphosphate N-acetylglucosamine -1-phosphate transferase (EC 2.7.8.33), no gene assigned. MetaNetX MNXR81467.
- H2O + 30 UDP-N-acetyl-D-galactosamine(2-) + 30 UDPglucose ⇌ minor teichoic acid (acetylgalactosamine glucose phosphate, n=30) + 30 UDP + 30 UMP in the cytosol. Minor teichoic acid synthesis (n=30), no gene assigned. MetaNetX MNXR84311.
- UDP-N-acetylmuramoyl-L-alanyl-gamma-D-glutamyl-L-lysyl-D-alanyl-D-alanine + Undecaprenyl phosphate → Undecaprenyl-diphospho-N-acetylmuramoyl-L-alanyl-gamma-D-glutamyl-L-lysyl-D-alanyl-D-alanine + UMP in the cytosol. phospho-N-acetylmuramoyl-pentapeptide-transferase (gamma-glutamate) (EC 2.7.8.13), encoded by ERR2221258.contigs.RAST.CDS.481. MetaNetX MNXR55822.
- Undecaprenyl-diphospho-N-acetylmuramoyl-L-alanyl-gamma-D-glutamyl-L-lysyl-D-alanyl-D-alanine + UDP-N-acetyl-alpha-D-glucosamine(2-) → H+ + Undecaprenyl-diphospho-N-acetylmuramoyl-(N-acetylglucosamine)-L-alanyl-gamma-D-glutamyl-L-lysyl-D-alanyl-D-alanine + UDP in the cytosol. UDP-N-acetylglucosamine-N-acetylmuramyl-(pentapeptide)pyrophosphoryl-undecaprenol N-acetylglucosamine transferase (EC 2.4.1.227), encoded by ERR2221258.contigs.RAST.CDS.3131. MetaNetX MNXR55984.
- ATP + Ammonium + Undecaprenyl-diphospho-N-acetylmuramoyl-(N-acetylglucosamine)-L-alanyl-gamma-D-glutamyl-L-lysyl-D-alanyl-D-alanine → ADP + H+ + phosphate + Undecaprenyl-diphospho-N-acetylmuramoyl-(N-acetylglucosamine)-L-alanyl-D-isoglutaminyl-L-lysyl-D-alanyl-D-alanine in the cytosol. glutamine synthetase (uaaGgla) (EC 6.3.1.2), encoded by ERR2221258.contigs.RAST.CDS.2255. MetaNetX MNXR83020.
- Undecaprenyl phosphate + UDP-N-acetylmuramoyl-L-alanyl-D-glutamyl-meso-2,6-diaminopimeloyl-D-alanyl-D-alanine → Undecaprenyl-diphospho-N-acetylmuramoyl-L-alanyl-D-glutamyl-meso-2,6-diaminopimeloyl-D-alanyl-D-alanine + UMP in the cytosol. phospho-N-acetylmuramoyl-pentapeptide-transferase (meso-2,6-diaminopimelate) (EC 2.7.8.13), encoded by ERR2221258.contigs.RAST.CDS.481. MetaNetX MNXR4101.
- UDP-N-acetyl-alpha-D-glucosamine(2-) + Undecaprenyl-diphospho-N-acetylmuramoyl-L-alanyl-D-glutamyl-meso-2,6-diaminopimeloyl-D-alanyl-D-alanine → H+ + Undecaprenyl-diphospho-N-acetylmuramoyl-(N-acetylglucosamine)-L-ala-D-glu-meso-2,6-diaminopimeloyl-D-ala-D-ala + UDP in the cytosol. UDP-N-acetylglucosamine-N-acetylmuramyl-(pentapeptide)pyrophosphoryl-undecaprenol N-acetylglucosamine transferase (EC 2.4.1.227), encoded by ERR2221258.contigs.RAST.CDS.3131. MetaNetX MNXR55985.
- ATP + Ammonium + Undecaprenyl-diphospho-N-acetylmuramoyl-(N-acetylglucosamine)-L-ala-D-glu-meso-2,6-diaminopimeloyl-D-ala-D-ala → ADP + H+ + phosphate + Undecaprenyl-diphospho-N-acetylmuramoyl-(N-acetylglucosamine)-L-alanyl-D-glutaminyl-meso-2,6-diaminopimeloyl-D-alanyl-D-alanine in the cytosol. glutamine synthetase (uaagmda) (EC 6.3.1.2), encoded by ERR2221258.contigs.RAST.CDS.2255. MetaNetX MNXR83021.
- Peptidoglycan polymer (n-1 subunits) + H+ + Undecaprenyl-diphospho-N-acetylmuramoyl-(N-acetylglucosamine)-L-ala-D-glu-meso-2,6-diaminopimeloyl-D-ala-D-ala → Peptidoglycan polymer (n subunits) + CO2 + Undecaprenyl diphosphate in the cytosol. Peptidoglycan subunit synthesis, encoded by ERR2221258.contigs.RAST.CDS.2650. MetaNetX MNXR67415.
- H2O + Undecaprenyl diphosphate → H+ + phosphate + Undecaprenyl phosphate in the cytosol. undecaprenyl-diphosphatase (EC 3.6.1.27), encoded by ERR2221258.contigs.RAST.CDS.1638. MetaNetX MNXR55989.
- Peptidoglycan polymer (n-1 subunits) + Prenol-45n teichoic acid-glucose substituted ⇌ glycerol teichoic acid (n=45), linked, glucose substituted + Undecaprenyl phosphate in the cytosol. Teichoic acid glucose substituted export, no gene assigned. MetaNetX MNXR28653.
- Peptidoglycan polymer (n-1 subunits) + Prenol-45n teichoic acid ⇌ glycerol teichoic acid (n=45), linked, unsubstituted + Undecaprenyl phosphate in the cytosol. Teichoic acid unsubstituted export, no gene assigned. MetaNetX MNXR28652.
- Prenol-45n teichoic acid + 45 UDPglucose ⇌ 45 H+ + Prenol-45n teichoic acid-glucose substituted + 45 UDP in the cytosol. Polyglycerol-phosphate alpha-glucosyltransferase, no gene assigned. MetaNetX MNXR80491.
- Ethanolamine → Acetaldehyde + Ammonium in the cytosol. Ethanolamine ammonia-lyase (EC 4.3.1.7), encoded by ERR2221258.contigs.RAST.CDS.1309 or ERR2221258.contigs.RAST.CDS.1308. Rhea 15316; KEGG R00749; MetaNetX MNXR97968.
- Acetyl-CoA + D-Glucosamine 1-phosphate → N-Acetyl-D-glucosamine 1-phosphate + CoA + H+ in the cytosol. glucosamine-1-phosphate N-acetyltransferase (EC 2.3.1.157), encoded by ERR2221258.contigs.RAST.CDS.2404 and unknown gene. MetaNetX MNXR2417.
- ATP + Ammonium + Undecaprenyl-diphospho-N-acetylmuramoyl-(N-acetylglucosamine)-L-alanyl-D-glutamyl-L-lysyl-D-alanyl-D-alanine → ADP + H+ + phosphate + Undecaprenyl-diphospho-N-acetylmuramoyl-(N-acetylglucosamine)-L-alanyl-D-glutaminyl-L-lysyl-D-alanyl-D-alanine in the cytosol. glutamine synthetase (uaaAgld) (EC 6.3.1.2), encoded by ERR2221258.contigs.RAST.CDS.2255. MetaNetX MNXR83019.
- Glycerol 3-phosphate + fa6coa,Iso-C16:0 CoA Isohexadecanoyl-CoA ⇌ 1-hexadecanoyl-sn-glycerol 3-phosphate + CoA in the cytosol. Hexadecanoyl(palmitoyl)-glycerol-3-phosphate O-acyltransferase, encoded by ERR2221258.contigs.RAST.CDS.2800 and ERR2221258.contigs.RAST.CDS.2775. MetaNetX MNXR80496.
- D-Glucosamine 1-phosphate ⇌ D-Glucosamine 6-phosphate in the cytosol. phosphoglucosamine mutase (EC 5.4.2.10), encoded by ERR2221258.contigs.RAST.CDS.3111 or ERR2221258.contigs.RAST.CDS.2950. MetaNetX MNXR4183.
- Glycerol 3-phosphate + Stearoyl-CoA (n-C18:0CoA) → 1-octadecanoyl-sn-glycerol 3-phosphate + CoA in the cytosol. Stearoyl-glycerol-3-phosphate O-acyltransferase, encoded by ERR2221258.contigs.RAST.CDS.2775 and ERR2221258.contigs.RAST.CDS.2800. MetaNetX MNXR92341.
- Glycerol 3-phosphate + Tetradecanoyl-CoA (n-C14:0CoA) ⇌ 1-tetradecanoyl-sn-glycerol 3-phosphate + CoA in the cytosol. Tetradecanoyl-CoA(myristoyl)-glycerol-3-phosphate O-acyltransferase, encoded by ERR2221258.contigs.RAST.CDS.2800 and ERR2221258.contigs.RAST.CDS.2775. MetaNetX MNXR28660.
- dTDP-4-dehydro-6-deoxy-alpha-D-glucose(2-) → dTDP-4-dehydro-6-deoxy-L-mannose(2-) in the cytosol. DTDP-4-Dehydrorhamnose 3, 5-Epimerase (EC 5.1.3.13), encoded by ERR2221258.contigs.RAST.CDS.453. MetaNetX MNXR74752.
- 24 CDPglycerol + Diglucosyl-1,2 dimyristoylglycerol ⇌ 24 CMP + 24 H+ + Myristoyllipoteichoic acid (n=24), linked, unsubstituted in the cytosol. myristoyl-lipoteichoic acid synthesis (n=24), linked, unsubstituted (EC 2.7.8.12), encoded by ERR2221258.contigs.RAST.CDS.3045. MetaNetX MNXR28747.
- 24 CDPglycerol + Diglucosyl-1,2 dipalmitoylglycerol ⇌ 24 CMP + 24 H+ + Palmitoyllipoteichoic acid (n=24), linked, unsubstituted in the cytosol. palmitoyl-lipoteichoic acid synthesis (n=24), linked, unsubstituted (EC 2.7.8.12), encoded by ERR2221258.contigs.RAST.CDS.3045. MetaNetX MNXR28746.
- 24 CDPglycerol + Diglucosyl-1,2 distearoylglycerol ⇌ 24 CMP + 24 H+ + Stearoyllipoteichoic acid (n=24), linked, unsubstituted in the cytosol. stearoyl-lipoteichoic acid synthesis (n=24), linked, unsubstituted (EC 2.7.8.12), encoded by ERR2221258.contigs.RAST.CDS.3045. MetaNetX MNXR28748.
- 24 CDPglycerol + Diglucosyl-1,2 dianteisopentadecanoylglycerol ⇌ Anteisopentadecanoyllipoteichoic acid (n=24), linked, unsubstituted + 24 CMP + 24 H+ in the cytosol. anteisopentadecanoyl-lipoteichoic acid synthesis (n=24), linked, unsubstituted (EC 2.7.8.12), encoded by ERR2221258.contigs.RAST.CDS.3045. MetaNetX MNXR28753.
- 24 CDPglycerol + Diglucosyl-1,2 dianteisoheptadecanoylglycerol ⇌ Anteisoheptadecanoyllipoteichoic acid (n=24), linked, unsubstituted + 24 CMP + 24 H+ in the cytosol. anteisoheptadecanoyl-lipoteichoic acid synthesis (n=24), linked, unsubstituted (EC 2.7.8.12), encoded by ERR2221258.contigs.RAST.CDS.3045. MetaNetX MNXR28750.
- 24 CDPglycerol + Diglucosyl-1,2 diisotetradecanoylglycerol ⇌ 24 CMP + 24 H+ + Isotetradecanoyllipoteichoic acid (n=24), linked, unsubstituted in the cytosol. isotetradecanoyl-lipoteichoic acid synthesis (n=24), linked, unsubstituted (EC 2.7.8.12), encoded by ERR2221258.contigs.RAST.CDS.3045. MetaNetX MNXR28751.
- 24 CDPglycerol + Diglucosyl-1,2 diisopentadecanoylglycerol ⇌ 24 CMP + 24 H+ + Isopentadecanoyllipoteichoic acid (n=24), linked, unsubstituted in the cytosol. isopentadecanoyl-lipoteichoic acid synthesis (n=24), linked, unsubstituted (EC 2.7.8.12), encoded by ERR2221258.contigs.RAST.CDS.3045. MetaNetX MNXR28752.
- 24 CDPglycerol + Diglucosyl-1,2 diisohexadecanoylglycerol ⇌ 24 CMP + 24 H+ + Isohexadecanoyllipoteichoic acid (n=24), linked, unsubstituted in the cytosol. isohexadecanoyl-lipoteichoic acid synthesis (n=24), linked, unsubstituted (EC 2.7.8.12), encoded by ERR2221258.contigs.RAST.CDS.3045. MetaNetX MNXR28754.
- 24 CDPglycerol + Diglucosyl-1,2 diisoheptadecanoylglycerol ⇌ 24 CMP + 24 H+ + Isoheptadecanoyllipoteichoic acid (n=24), linked, unsubstituted in the cytosol. isoheptadecanoyl-lipoteichoic acid synthesis (n=24), linked, unsubstituted (EC 2.7.8.12), encoded by ERR2221258.contigs.RAST.CDS.3045. MetaNetX MNXR28749.
- H+ + NADPH + UDP-N-acetyl-3-O-(1-carboxyvinyl)-D-glucosamine → NADP+ + UDP-N-acetylmuramate in the cytosol. UDP-N-acetylenolpyruvoylglucosamine reductase (EC 1.1.1.158), encoded by ERR2221258.contigs.RAST.CDS.2555. MetaNetX MNXR55988.
- L-alanine + ATP + UDP-N-acetylmuramate → ADP + H+ + phosphate + UDP-N-acetylmuramoyl-L-alanine in the cytosol. UDP-N-acetylmuramoyl-L-alanine synthetase (EC 6.3.2.8), encoded by ERR2221258.contigs.RAST.CDS.1696. MetaNetX MNXR55986.
- ATP + D-Glutamate + UDP-N-acetylmuramoyl-L-alanine → ADP + H+ + phosphate + UDP-N-acetylmuramoyl-L-alanyl-D-glutamate in the cytosol. UDP-N-acetylmuramoyl-L-alanyl-D-glutamate synthetase (EC 6.3.2.9), encoded by ERR2221258.contigs.RAST.CDS.2161. MetaNetX MNXR5205.
- meso-2,6-Diaminoheptanedioate + ATP + UDP-N-acetylmuramoyl-L-alanyl-D-glutamate → ADP + H+ + phosphate + UDP-N-acetylmuramoyl-L-alanyl-D-gamma-glutamyl-meso-2,6-diaminopimelate in the cytosol. UDP-N-acetylmuramoyl-L-alanyl-D-glutamyl-meso-2,6-diaminopimelate synthetase (EC 6.3.2.13), encoded by ERR2221258.contigs.RAST.CDS.1178 or ERR2221258.contigs.RAST.CDS.1162. MetaNetX MNXR5186.
- D-Alanyl-D-alanine + ATP + UDP-N-acetylmuramoyl-L-alanyl-D-gamma-glutamyl-meso-2,6-diaminopimelate → ADP + H+ + phosphate + UDP-N-acetylmuramoyl-L-alanyl-D-glutamyl-meso-2,6-diaminopimeloyl-D-alanyl-D-alanine in the cytosol. UDP-N-acetylmuramoyl-L-alanyl-D-glutamyl-meso-2,6-diaminopimeloyl-D-alanyl-D-alanine synthetase (EC 6.3.2.15), no gene assigned. MetaNetX MNXR5251.
- Farnesyl diphosphate + 8 Isopentenyl diphosphate → 8 Diphosphate + Undecaprenyl diphosphate in the cytosol. Undecaprenyl diphosphate synthase (EC 2.5.1.31), encoded by ERR2221258.contigs.RAST.CDS.714. MetaNetX MNXR55990.

Genes: ERR2221258.contigs.RAST.CDS.3045, ERR2221258.contigs.RAST.CDS.1309, ERR2221258.contigs.RAST.CDS.1308, ERR2221258.contigs.RAST.CDS.2404, ERR2221258.contigs.RAST.CDS.2255, ERR2221258.contigs.RAST.CDS.2800, ERR2221258.contigs.RAST.CDS.2775, ERR2221258.contigs.RAST.CDS.481, ERR2221258.contigs.RAST.CDS.2650, ERR2221258.contigs.RAST.CDS.3111, ERR2221258.contigs.RAST.CDS.2950, ERR2221258.contigs.RAST.CDS.453, ERR2221258.contigs.RAST.CDS.1178, ERR2221258.contigs.RAST.CDS.1162, ERR2221258.contigs.RAST.CDS.3131, ERR2221258.contigs.RAST.CDS.2161, ERR2221258.contigs.RAST.CDS.1696, ERR2221258.contigs.RAST.CDS.2555, ERR2221258.contigs.RAST.CDS.1638, ERR2221258.contigs.RAST.CDS.714

Subsystem: Cell wall biosynthesis